DUMP biosynthesis in Hymenobacter roseosalivarius DSM 11622

Class: Pyrimidine metabolism. Proteins placed by automatic annotation (unreviewed entries).

Sub-pathway: dUMP from dCTP (dUTP route)
Step 2 of 2: dUTP diphosphatase (EC 3.6.1.23). Genes: dut (SAMN00120144_0477, A0A1W1VR41)
  dUTP + H2O = dUMP + diphosphate + H(+) [RHEA:10248]
